Protein lipoylation via endogenous pathway in Mesohalobacter halotolerans

Class: Protein modification. Proteins placed by automatic annotation (unreviewed entries).

Sub-pathway: protein N(6)-(lipoyl)lysine from octanoyl-[acyl-carrier-protein]
Step 1 of 2: lipoyl(octanoyl) transferase (EC 2.3.1.181). Genes: lipB (FCN74_00975, A0A4U5TSC7)
  octanoyl-[ACP] + L-lysyl-[protein] = N(6)-octanoyl-L-lysyl-[protein] + holo-[ACP] + H(+) [RHEA:17665]
Step 2 of 2: lipoyl synthase (EC 2.8.1.8). Genes: lipA (FCN74_06295, A0A4U5TTM5)
  [[Fe-S] cluster scaffold protein carrying a second [4Fe-4S](2+) cluster] + N(6)-octanoyl-L-lysyl-[protein] + 2 oxidized [2Fe-2S]-[ferredoxin] + 2 S-adenosyl-L-methionine + 4 H(+) = [[Fe-S] cluster scaffold protein] + N(6)-[(R)-dihydrolipoyl]-L-lysyl-[protein] + 4 Fe(3+) + 2 hydrogen sulfide + 2 5'-deoxyadenosine + 2 L-methionine + 2 reduced [2Fe-2S]-[ferredoxin] [RHEA:16585]
